Organism: Lasius niger. Proteins placed by automatic annotation (unreviewed entries).

Member: dihydropyrimidine dehydrogenase (NADP(+)) (EC 1.3.1.2). Genes: RF55_9787 (A0A0J7KJ55)
  5,6-dihydrouracil + NADP(+) = uracil + NADPH + H(+) [RHEA:18093]

Pathway: beta-alanine biosynthesis (amino-acid biosynthesis) in Lasius niger.
